Lipoprotein biosynthesis (signal peptide cleavage) in Thioalkalivibrio sulfidiphilus HL-EbGr7

Class: Protein modification. Proteins placed by automatic annotation (unreviewed entries).

Other members. Genes: lspA (Tgr7_0472, B8GL51), lspA (Tgr7_3217, B8GQR2)
